Redox homeostasis > ascorbate-based redox regulation > glutathione reductase (GR)
Magnolia biondii, MapMan bin assignment (PLAZA 5.0)

Identifier: 10.5.4
Parent bin: Redox homeostasis > ascorbate-based redox regulation

Genes assigned to this bin (3):
- MBI07_g00290_MAGBIO
- MBI10_g33980_MAGBIO
- MBI11_g02059_MAGBIO
